Path2Models BMID000000140786: Phenylalanine, tyrosine and tryptophan biosynthesis
Organism: Burkholderia phytofirmans (strain DSM 17436 / PsJN)
32 reactions and 64 genes.
The model assigns no subsystems; reactions are grouped by the KEGG pathway of their KEGG reaction, so a group may be only a fragment of its pathway. Arrows are two-way because the pipeline did not curate directions.

1. L-serine hydro-lyase [adding 1-C-(indol-3-yl)glycerol 3-phosphate; L-tryptophan and glyceraldehyde-3-phosphate-forming] (MNXR5139_i), EC 4.2.1.20
   H2O + D-glyceraldehyde 3-phosphate + L-tryptophan zwitterion <=> L-serine + (1S,2R)-1-C-(indol-3-yl)glycerol 3-phosphate(2-)  (intracellular)
   Genes: Bphyt_6840 or Bphyt_6842 or MetaCyc_GJEX_6919_MONOMER or MetaCyc_GJEX_6917_MONOMER

2. (1S,2R)-1-C-(indol-3-yl)glycerol 3-phosphate D-glyceraldehyde-3-phosphate-lyase (MNXR5141_i), EC 4.1.2.8, 4.2.1.20
   indole + D-glyceraldehyde 3-phosphate <=> (1S,2R)-1-C-(indol-3-yl)glycerol 3-phosphate(2-)  (intracellular)
   Genes: Bphyt_6840 or MetaCyc_GJEX_6919_MONOMER or MetaCyc_GJEX_6917_MONOMER

3. 1-(2-Carboxyphenylamino)-1-deoxy-D-ribulose-5-phosphate carboxy-lyase(cyclizing) (MNXR3091_i), EC 4.1.1.48
   H(+) + 1-(2-carboxylatophenylamino)-1-deoxy-D-ribulose 5-phosphate(3-) <=> CO(2) + H2O + (1S,2R)-1-C-(indol-3-yl)glycerol 3-phosphate(2-)  (intracellular)
   Genes: Bphyt_3499 or MetaCyc_GJEX_3551_MONOMER

4. prephenate hydro-lyase (decarboxylating; phenylpyruvate-forming) (MNXR4404_i), EC 1.3.1.12, 4.2.1.51, 4.2.1.91
   H(+) + prephenate <=> CO(2) + H2O + keto-phenylpyruvate  (intracellular)
   Genes: Bphyt_3891 or Bphyt_3006

5. L-arogenate hydro-lyase (decarboxylating; L-phenylalanine-forming) (MNXR8552_i), EC 4.2.1.51, 4.2.1.91
   H(+) + L-arogenate(1-) <=> CO(2) + H2O + L-phenylalanine  (intracellular)
   Genes: Bphyt_3891 or Bphyt_3006 or MetaCyc_GJEX_3954_MONOMER

6. Prephenate:NAD+ oxidoreductase(decarboxylating) (MNXR4402_i), EC 1.3.1.12, 1.3.1.43, 1.3.1.52
   prephenate + NAD(+) <=> NADH(2-) + CO(2) + 3-(4-hydroxyphenyl)pyruvate  (intracellular)
   Genes: Bphyt_3004 or MetaCyc_GJEX_3042_MONOMER

7. L-tyrosine:2-oxoglutarate aminotransferase (MNXR32524_i), EC 2.6.1.1, 2.6.1.5, 2.6.1.57, 2.6.1.9
   2-oxoglutarate + L-tyrosine zwitterion <=> 3-(4-hydroxyphenyl)pyruvate + L-glutamate  (intracellular)
   Genes: Bphyt_0582 or Bphyt_3005 or Bphyt_3559 or Bphyt_1395 or Bphyt_5384 or Bphyt_6526 or MetaCyc_GJEX_5457_MONOMER

8. Prephenate:NADP+ oxidoreductase(decarboxylating) (MNXR4403_i), EC 1.3.1.13, 1.3.1.43
   CO(2) + 3-(4-hydroxyphenyl)pyruvate + NADPH <=> NADP(+) + prephenate  (intracellular)
   Genes: Bphyt_3004 or MetaCyc_GJEX_3042_MONOMER

9. Shikimate:NADP+ 3-oxidoreductase (MNXR55917_i), EC 1.1.1.25, 1.1.1.282
   H(+) + NADPH + 3-Dehydroshikimate <=> NADP(+) + shikimate  (intracellular)
   Genes: Bphyt_3419 or Bphyt_4569 or Bphyt_5512 or Bphyt_5792 or Bphyt_6063 or MetaCyc_GJEX_4632_MONOMER or MetaCyc_GJEX_5585_MONOMER or MetaCyc_GJEX_3465_MONOMER

10. ATP:shikimate 3-phosphotransferase (MNXR4842_i), EC 2.7.1.71
   H(+) + 3-phosphoshikimate + ADP <=> ATP + shikimate  (intracellular)
   Genes: Bphyt_3598 or MetaCyc_GJEX_3651_MONOMER

11. Shikimate:pyrroloquinoline-quinone 3-oxidoreductase (MNXR59365_i), EC 1.1.5.8, 1.1.99.25
   3-Dehydroshikimate + pyrroloquinoline quinol(3-) <=> pyrroloquinoline quinone + shikimate  (intracellular)
   Genes: Bphyt_3419 or Bphyt_4569 or Bphyt_5512 or Bphyt_5792 or Bphyt_6063

12. shikimate:NAD+ 3-oxidoreductase (MNXR56274_i), EC 1.1.1.-, 1.1.1.25, 1.1.1.282
   H(+) + NADH(2-) + 3-Dehydroshikimate <=> shikimate + NAD(+)  (intracellular)
   Genes: Bphyt_3419 or Bphyt_4569 or Bphyt_5512 or Bphyt_5792 or Bphyt_6063

13. L-phenylalanine:NAD+ oxidoreductase (deaminating) (MNXR7121_i), EC 1.4.1.20, 1.4.1.9
   H2O + NAD(+) + L-phenylalanine <=> H(+) + NADH(2-) + NH4(+) + keto-phenylpyruvate  (intracellular)
   Genes: Bphyt_0582 or Bphyt_1395 or Bphyt_3005 or Bphyt_3559 or Bphyt_5384 or Bphyt_6526

14. chorismate pyruvate-lyase (amino-accepting; anthranilate-forming) (MNXR729_i), EC 4.1.3.27
   H(+) + anthranilate + H2O + pyruvate <=> NH4(+) + chorismate(2-)  (intracellular)
   Genes: Bphyt_3496 or Bphyt_3497

15. 5-O-(1-Carboxyvinyl)-3-phosphoshikimate phosphate-lyase (chorismate-forming) (MNXR1160_i), EC 4.2.3.5
   chorismate(2-) + phosphate <=> 5-O-(1-carboxylatovinyl)-3-phosphonatoshikimate  (intracellular)
   Genes: Bphyt_2767 or MetaCyc_GJEX_2797_MONOMER

16. Phosphoenolpyruvate:3-phosphoshikimate 5-O-(1-carboxyvinyl)-transferase (MNXR4464_i), EC 2.5.1.19
   3-phosphoshikimate + phosphoenolpyruvate <=> 5-O-(1-carboxylatovinyl)-3-phosphonatoshikimate + phosphate  (intracellular)
   Genes: Bphyt_3003 or MetaCyc_GJEX_3041_MONOMER

17. Chorismate pyruvate-lyase (amino-accepting) (MNXR32743_i), EC 4.1.3.27
   H(+) + anthranilate + pyruvate + L-glutamate <=> chorismate(2-) + L-glutamine zwitterion  (intracellular)
   Genes: Bphyt_3496 or Bphyt_3497 or MetaCyc_GJEX_1227_MONOMER or MetaCyc_GJEX_3548_MONOMER

18. Chorismate pyruvatemutase (MNXR1159_i), EC 5.4.99.5
   chorismate(2-) <=> prephenate  (intracellular)
   Genes: Bphyt_3006 or Bphyt_3076 or MetaCyc_GJEX_3044_MONOMER or MetaCyc_GJEX_3116_MONOMER

19. L-arogenate:2-oxoglutarate aminotransferase (MNXR8691_i), EC 2.6.1.57, 2.6.1.78
   oxaloacetate + L-arogenate(1-) <=> L-aspartate(1-) + prephenate  (intracellular)
   Genes: Bphyt_1395 or Bphyt_5384 or Bphyt_6526

20. L-arogenate:2-oxoglutarate aminotransferase (MNXR33976_i), EC 2.6.1.79
   2-oxoglutarate + L-arogenate(1-) <=> prephenate + L-glutamate  (intracellular)
   Genes: Bphyt_1395 or Bphyt_5384 or Bphyt_6526 or MetaCyc_GJEX_5507_MONOMER

21. L-Phenylalanine:2-oxoglutarate aminotransferase (MNXR32168_i), EC 2.6.1.1, 2.6.1.24, 2.6.1.42, 2.6.1.5, 2.6.1.57, 2.6.1.58, 2.6.1.60, 2.6.1.7, 2.6.1.9
   2-oxoglutarate + L-phenylalanine <=> keto-phenylpyruvate + L-glutamate  (intracellular)
   Genes: Bphyt_1395 or Bphyt_5384 or Bphyt_6526 or Bphyt_0582 or Bphyt_3005 or Bphyt_3559 or MetaCyc_GJEX_794_MONOMER or MetaCyc_GJEX_1640_MONOMER or MetaCyc_GJEX_1407_MONOMER or MetaCyc_GJEX_5457_MONOMER or MetaCyc_GJEX_6596_MONOMER

22. L-Phenylalanine:oxygen oxidoreductase (deaminating) (MNXR10200_i), EC 1.4.3.2
   H2O + dioxygen + L-phenylalanine <=> NH4(+) + keto-phenylpyruvate + hydrogen peroxide  (intracellular)
   Genes: Bphyt_0582 or Bphyt_1395 or Bphyt_3005 or Bphyt_3559 or Bphyt_5384 or Bphyt_6526

23. L-Tyrosine:oxygen oxidoreductase (deaminating) (MNXR14134_i), EC 1.4.3.2
   H(+) + H2O + dioxygen + L-tyrosine zwitterion <=> H(+) + NH4(+) + 3-(4-hydroxyphenyl)pyruvate + hydrogen peroxide  (intracellular)
   Genes: Bphyt_0582 or Bphyt_1395 or Bphyt_3005 or Bphyt_3559 or Bphyt_5384 or Bphyt_6526

24. L-tyrosine:pyruvate aminotransferase (MNXR18726_i), EC 2.6.1.58
   pyruvate + L-tyrosine zwitterion <=> 3-(4-hydroxyphenyl)pyruvate + L-alanine zwitterion  (intracellular)
   Genes: Bphyt_0582 or Bphyt_1395 or Bphyt_3005 or Bphyt_3559 or Bphyt_5384 or Bphyt_6526

25. L-phenylalanine:pyruvate aminotransferase (MNXR8072_i), EC 2.6.1.58
   pyruvate + L-phenylalanine <=> keto-phenylpyruvate + L-alanine zwitterion  (intracellular)
   Genes: Bphyt_0582 or Bphyt_1395 or Bphyt_3005 or Bphyt_3559 or Bphyt_5384 or Bphyt_6526

26. L-Phenylalanine,tetrahydrobiopterin:oxygen oxidoreductase (4-hydroxylating) (MNXR4243_i), EC 1.14.16.1
   5,6,7,8-tetrahydrobiopterin + dioxygen + L-phenylalanine <=> H2O + D-erythro-7,8-dihydrobiopterin + L-tyrosine zwitterion  (intracellular)
   Genes: Bphyt_3921

27. L-serine hydro-lyase (adding indole; L-tryptophan-forming) (MNXR5140_i), EC 4.2.1.122, 4.2.1.20
   H2O + L-tryptophan zwitterion <=> indole + L-serine  (intracellular)
   Genes: Bphyt_6842 or Bphyt_6840 or MetaCyc_GJEX_6919_MONOMER or MetaCyc_GJEX_6917_MONOMER

28. Phosphoenolpyruvate:D-erythrose-4-phosphate C-(1-carboxyvinyl)transferase (phosphate hydrolysing, 2-carboxy-2-oxoethyl-forming) (MNXR1486_i), EC 2.5.1.54, 4.1.2.15
   H2O + D-erythrose 4-phosphate(2-) + phosphoenolpyruvate <=> 7-phospho-2-dehydro-3-deoxy-D-arabino-heptonate + phosphate  (intracellular)
   Genes: Bphyt_0725 or Bphyt_4683 or MetaCyc_GJEX_728_MONOMER or MetaCyc_GJEX_4746_MONOMER

29. 2-Dehydro-3-deoxy-D-arabino-heptonate 7-phosphate phosphate-lyase (cyclyzing) (MNXR1594_i), EC 4.2.3.4, 4.6.1.3
   (-)-3-dehydroquinate + phosphate <=> 7-phospho-2-dehydro-3-deoxy-D-arabino-heptonate  (intracellular)
   Genes: Bphyt_3597 or MetaCyc_GJEX_3650_MONOMER

30. N-(5-Phospho-D-ribosyl)anthranilate:pyrophosphate phosphoribosyl-transferase (MNXR55047_i), EC 2.4.2.18
   anthranilate + 5-phosphoribosyl diphosphate <=> diphosphate(3-) + N-(5-phosphonato-beta-D-ribosyl)anthranilate  (intracellular)
   Genes: Bphyt_3498 or MetaCyc_GJEX_3549_MONOMER or MetaCyc_GJEX_3550_MONOMER

31. N-(5-Phospho-beta-D-ribosyl)anthranilate ketol-isomerase (MNXR4422_i), EC 5.3.1.24
   N-(5-phosphonato-beta-D-ribosyl)anthranilate <=> 1-(2-carboxylatophenylamino)-1-deoxy-D-ribulose 5-phosphate(3-)  (intracellular)
   Genes: Bphyt_6843 or MetaCyc_GJEX_6920_MONOMER

32. 3-Dehydroquinate hydro-lyase (MNXR55233_i), EC 4.2.1.10
   H2O + 3-Dehydroshikimate <=> (-)-3-dehydroquinate  (intracellular)
   Genes: Bphyt_3425 or Bphyt_4106 or Bphyt_4568 or Bphyt_5818 or MetaCyc_GJEX_3471_MONOMER or MetaCyc_GJEX_4169_MONOMER or MetaCyc_GJEX_4631_MONOMER or MetaCyc_GJEX_5890_MONOMER